One subsystem of AGORA2 Bacteroides faecis ERR1203949, a genome-scale metabolic model of Bacteroides faecis ERR1203949, version 2.01: 16 reactions and 45 genes.

reaction | equation | compartment | EC | gene rule | PMID
N-Acetylglucosamine-6-Phosphate Deacetylase | N-acetyl-D-glucosamine 6-phosphate(2-) + Water => Acetate + D-Glucosamine 6-phosphate | cytosol | 3.5.1.25 | ERR1203949.contigs.RAST.CDS.1214 or ERR1203949.contigs.RAST.CDS.1213 or ERR1203949.contigs.RAST.CDS.4360 | -
Glucosamine-6-Phosphate Deaminase | D-Glucosamine 6-phosphate + Water => D-Fructose 6-phosphate + Ammonium | cytosol | 3.5.99.6 | ERR1203949.contigs.RAST.CDS.4359 or ERR1203949.contigs.RAST.CDS.4056 or ERR1203949.contigs.RAST.CDS.3400 | -
Glutamine-Fructose-6-Phosphate Transaminase | D-Fructose 6-phosphate + L-glutamine => D-Glucosamine 6-phosphate + L-glutamate | cytosol | 2.6.1.16 | ERR1203949.contigs.RAST.CDS.4631 | -
Hexosaminidase | N,N-diacetylchitobiose + Water <=> 2 N-acetyl-D-glucosamine | cytosol | 3.2.1.52 | ERR1203949.contigs.RAST.CDS.4677 or ERR1203949.contigs.RAST.CDS.3070 or ERR1203949.contigs.RAST.CDS.3633 or ERR1203949.contigs.RAST.CDS.1073 or ERR1203949.contigs.RAST.CDS.3506 or ERR1203949.contigs.RAST.CDS.4842 or ERR1203949.contigs.RAST.CDS.4369 or ERR1203949.contigs.RAST.CDS.5049 or ERR1203949.contigs.RAST.CDS.5131 or ERR1203949.contigs.RAST.CDS.5135 or ERR1203949.contigs.RAST.CDS.5132 or ERR1203949.contigs.RAST.CDS.605 or ERR1203949.contigs.RAST.CDS.3457 or ERR1203949.contigs.RAST.CDS.3015 | -
N-Acetylglucosamine 2-Epimerase | N-acetyl-D-glucosamine <=> N-acetyl-D-mannosamine | cytosol | 5.1.3.8 | ERR1203949.contigs.RAST.CDS.3714 or ERR1203949.contigs.RAST.CDS.5138 or ERR1203949.contigs.RAST.CDS.4377 or ERR1203949.contigs.RAST.CDS.3735 | -
N-acetylneuraminate synthase | N-acetyl-D-mannosamine + Water + Phosphoenolpyruvate => N-acetylneuraminate + hydrogenphosphate | cytosol | 2.5.1.56, 4.1.3.19 | ERR1203949.contigs.RAST.CDS.2961 | -
CMP Sialic Acid Synthase | N-acetylneuraminate + CTP => CMP-N-acetyl-beta-neuraminate(2-) + Diphosphate | cytosol | 2.7.7.43 | ERR1203949.contigs.RAST.CDS.2960 | -
UDP-N-acetyl-D-glucosamine 2-epimerase (Hydrolysis) | Water + UDP-N-acetyl-alpha-D-glucosamine(2-) <=> N-acetyl-D-mannosamine + proton + UDP | cytosol | 3.2.1.183, 5.1.3.14, 5.1.3.7 | ERR1203949.contigs.RAST.CDS.3847 or ERR1203949.contigs.RAST.CDS.4205 or ERR1203949.contigs.RAST.CDS.749 or ERR1203949.contigs.RAST.CDS.674 or ERR1203949.contigs.RAST.CDS.2964 | -
CDPglucose 4,6-hydro-lyase | CDPglucose => CDP-4-dehydro-6-deoxy-D-glucose + Water | cytosol | 4.2.1.45 | ERR1203949.contigs.RAST.CDS.684 | -
UDP-N-Acetylglucosamine Diphosphorylase | N-Acetyl-D-glucosamine 1-phosphate + proton + UTP => Diphosphate + UDP-N-acetyl-alpha-D-glucosamine(2-) | cytosol | 2.7.7.23 | - | -
UDP-N-acetylglucosamine 2-epimerase | UDP-N-acetyl-alpha-D-glucosamine(2-) <=> UDP-N-acetyl-D-mannosamine | cytosol | 5.1.3.14 | ERR1203949.contigs.RAST.CDS.3847 or ERR1203949.contigs.RAST.CDS.749 or ERR1203949.contigs.RAST.CDS.4205 or ERR1203949.contigs.RAST.CDS.2964 or ERR1203949.contigs.RAST.CDS.674 | -
UDP-N-acetyl-D-mannosamine oxidoreductase | Water + 2 Nicotinamide adenine dinucleotide + UDP-N-acetyl-D-mannosamine => 3 proton + 2 Nicotinamide adenine dinucleotide - reduced + UDP-N-acetyl-D-mannosaminouronate | cytosol | 1.1.1.336 | ERR1203949.contigs.RAST.CDS.748 | -
UDP-N-Acetylglucosamine 4-Epimerase | UDP-N-acetyl-alpha-D-glucosamine(2-) <=> UDP-N-acetyl-D-galactosamine(2-) | cytosol | 5.1.3.7 | ERR1203949.contigs.RAST.CDS.3861 or ERR1203949.contigs.RAST.CDS.692 or ERR1203949.contigs.RAST.CDS.696 or ERR1203949.contigs.RAST.CDS.2483 or ERR1203949.contigs.RAST.CDS.4781 or ERR1203949.contigs.RAST.CDS.5117 or ERR1203949.contigs.RAST.CDS.693 | -
UDP-N-acetylglucosamine acyltransferase | (R)-3-Hydroxytetradecanoyl-[acyl-carrier protein] + UDP-N-acetyl-alpha-D-glucosamine(2-) <=> acyl carrier protein + UDP-3-O-(3-hydroxytetradecanoyl)-N-acetylglucosamine | cytosol | 2.3.1.129 | ERR1203949.contigs.RAST.CDS.373 or ERR1203949.contigs.RAST.CDS.622 | -
UDP-N-acetylglucosamine 1-carboxyvinyltransferase (EC 2.5.1.7) | Phosphoenolpyruvate + UDP-N-acetyl-alpha-D-glucosamine(2-) <=> hydrogenphosphate + UDP-N-acetyl-3-O-(1-carboxyvinyl)-D-glucosamine | cytosol | 2.5.1.7 | ERR1203949.contigs.RAST.CDS.530 | -
UDPgalactopyranose mutase | UDP-D-galactose(2-) => UDP-D-galacto-1,4-furanose | cytosol | 5.4.99.9 | ERR1203949.contigs.RAST.CDS.4551 | -

Genes: ERR1203949.contigs.RAST.CDS.3714, ERR1203949.contigs.RAST.CDS.5138, ERR1203949.contigs.RAST.CDS.4377, ERR1203949.contigs.RAST.CDS.3735, ERR1203949.contigs.RAST.CDS.2961, ERR1203949.contigs.RAST.CDS.1214, ERR1203949.contigs.RAST.CDS.1213, ERR1203949.contigs.RAST.CDS.4360, ERR1203949.contigs.RAST.CDS.4677, ERR1203949.contigs.RAST.CDS.3070, ERR1203949.contigs.RAST.CDS.3633, ERR1203949.contigs.RAST.CDS.1073, ERR1203949.contigs.RAST.CDS.3506, ERR1203949.contigs.RAST.CDS.4842, ERR1203949.contigs.RAST.CDS.4369, ERR1203949.contigs.RAST.CDS.5049, ERR1203949.contigs.RAST.CDS.5131, ERR1203949.contigs.RAST.CDS.5135, ERR1203949.contigs.RAST.CDS.5132, ERR1203949.contigs.RAST.CDS.605, ERR1203949.contigs.RAST.CDS.3457, ERR1203949.contigs.RAST.CDS.3015, ERR1203949.contigs.RAST.CDS.684, ERR1203949.contigs.RAST.CDS.2960, ERR1203949.contigs.RAST.CDS.4359, ERR1203949.contigs.RAST.CDS.4056, ERR1203949.contigs.RAST.CDS.3400, ERR1203949.contigs.RAST.CDS.4631, ERR1203949.contigs.RAST.CDS.748, ERR1203949.contigs.RAST.CDS.3847, ERR1203949.contigs.RAST.CDS.749, ERR1203949.contigs.RAST.CDS.4205, ERR1203949.contigs.RAST.CDS.2964, ERR1203949.contigs.RAST.CDS.674, ERR1203949.contigs.RAST.CDS.3861, ERR1203949.contigs.RAST.CDS.692, ERR1203949.contigs.RAST.CDS.696, ERR1203949.contigs.RAST.CDS.2483, ERR1203949.contigs.RAST.CDS.4781, ERR1203949.contigs.RAST.CDS.5117, ERR1203949.contigs.RAST.CDS.693, ERR1203949.contigs.RAST.CDS.373, ERR1203949.contigs.RAST.CDS.622, ERR1203949.contigs.RAST.CDS.530, ERR1203949.contigs.RAST.CDS.4551

Subsystem: Aminosugar metabolism